TCA cycle in Pontibacter actiniarum DSM 19842
Subsystem of EMBL GEMs Pontibacter actiniarum DSM 19842, a genome-scale metabolic model of Pontibacter actiniarum DSM 19842. It holds 3 reactions and 5 genes.
The model file names no subsystems; reactions are grouped by the subsystem or pathway that their identifiers have in BiGG, VMH, KEGG or MetaCyc, so a group may be only a fragment of its pathway.

- ATP + Bicarbonate + Pyruvate => ADP + H+ + Oxaloacetate + Phosphate in the cytosol. Pyruvate carboxylase (EC 6.4.1.1), encoded by WP_025606206.1 or WP_025609037.1.
- NAD+ + Dihydrolipoamide => H+ + NADH + Lipoamide in the cytosol. Pyruvate dehydrogenase (dihydrolipoamide dehydrogenase) reversible (EC 1.8.1.4), encoded by WP_025604176.1 or WP_025608890.1.
- 2-Oxoglutarate + H+ + Lipoamide <=> CO2 + S Succinyldihydrolipoamide in the cytosol. Oxoglutarate dehydrogenase (lipoamide) (EC 1.2.4.2), encoded by WP_025608887.1.

Genes: WP_025608887.1, WP_025606206.1, WP_025609037.1, WP_025604176.1, WP_025608890.1